MapMan bin: Coenzyme metabolism > prenylquinone biosynthesis > plastoquinone biosynthesis
Species: Solanum tuberosum
Database: MapMan bin assignment (Mercator4 v7, UniTato)
Identifier: 7.8.4
Parent bin: Coenzyme metabolism > prenylquinone biosynthesis
Child terms with annotated genes: Coenzyme metabolism > prenylquinone biosynthesis > plastoquinone biosynthesis > homogentisate solanesyltransferase *(HST) (1); 7 > 8 > 4 > 2 (2); 7 > 8 > 4 > 3 (1)

Coenzyme metabolism > prenylquinone biosynthesis > plastoquinone biosynthesis > homogentisate solanesyltransferase *(HST) (1):
Soltu.DM.03G010410

7 > 8 > 4 > 2 (2):
Soltu.DM.03G000310 Soltu.DM.09G020430

7 > 8 > 4 > 3 (1):
Soltu.DM.08G019030
